CDP-diacylglycerol biosynthesis in Streptomyces oceani

Class: Phospholipid metabolism. Proteins placed by automatic annotation (unreviewed entries).

Sub-pathway: CDP-diacylglycerol from sn-glycerol 3-phosphate
Step 3 of 3: phosphatidate cytidylyltransferase (EC 2.7.7.41). Genes: AN216_24940 (A0A1E7JRH2)
  a 1,2-diacyl-sn-glycero-3-phosphate + CTP + H(+) = a CDP-1,2-diacyl-sn-glycerol + diphosphate [RHEA:16229]
